Reactions with no subsystem in unclassified Ruminococcus (metagenomic species pangenome msp_1271)
Subsystem of Gut microbiome atlas model msp_1271, a genome-scale metabolic model of unclassified Ruminococcus (metagenomic species pangenome msp_1271). It holds 194 reactions.

1. Triphosphate phosphohydrolase (rxn00106), EC 3.6.1.25, 3.6.1.1
   Phosphate + PPi -> H2O + Triphosphate  (cytosol)

2. ATP:polyphosphate phosphotransferase (rxn00104), EC 2.7.4.1
   ADP + H+ + Triphosphate -> ATP + PPi  (cytosol)

3. adenylate kinase (Inorganic triphosphate) (rxn10052), EC 2.7.4.3
   AMP + H+ + Triphosphate <-> ADP + PPi  (cytosol)

4. Adenosine 3',5'-bisphosphate 3'(2')-phosphohydrolase (rxn00137), EC 3.1.3.7
   H2O + Adenosine 3-5-bisphosphate -> Phosphate + AMP + H+  (cytosol)

5. ATP:D-fructose 6-phosphotransferase (rxn00547), EC 2.7.1.1, 2.7.1.4
   ATP + D-Fructose -> ADP + D-fructose-6-phosphate  (cytosol)

6. D-Glucose-6-phosphate ketol-isomerase (rxn00558), EC 5.3.1.9
   D-glucose-6-phosphate <-> D-fructose-6-phosphate  (cytosol)

7. Dethiobiotin:sulfur sulfurtransferase (rxn00796), EC 2.8.1.6
   2 S + Dethiobiotin -> BIOT + H2S  (cytosol)

8. Biotin:apo-[acetyl-CoA:carbondioxide ligase (ADP-forming)] ligase (rxn06726), EC 6.3.4.15
   ATP + H+ + BIOT + Apo-[acetyl-CoA carboxylase] -> PPi + AMP + Holo-[acetyl-CoA carboxylase]  (cytosol)

9. 5-Methyltetrahyfrofolate:(acceptor) oxidoreductase (rxn00909), EC 1.5.1.20, 1.7.99.5
   5-10-Methylenetetrahydrofolate + FADH2 <-> FAD + 5-Methyltetrahydrofolate  (cytosol)

10. Biomass_Bacteria
   54.613 H2O + 59.98 ATP + 0.001787 NAD + 4.5e-05 NADH + 0.000335 NADPH + 0.000112 NADP + 0.000168 CoA + 0.01128 NH3 + 0.000223 FAD + 0.000223 Pyridoxal phosphate + 0.000223 S-Adenosyl-L-methionine + 0.000279 Acetyl-CoA + 0.2557 L-Glutamate + 0.000223 Heme + 0.003008 Mn2+ + 0.5953 Glycine + 0.003008 Zn2+ + 0.4991 L-Alanine + 0.2091 GTP + 0.3334 L-Lysine + 0.2342 L-Aspartate + 0.000223 GSH + 0.00376 Sulfate + 0.2874 L-Arginine + 0.1298 CTP + 0.2557 L-Glutamine + 0.2097 L-Serine + 0.000223 TPP + 0.003008 Cu2+ + 0.1493 L-Methionine + 0.1401 UTP + 0.004512 Ca2+ + 0.05523 L-Tryptophan + 0.18 L-Phenylalanine + 0.134 L-Tyrosine + 3.1e-05 Malonyl-CoA + 9.8e-05 Succinyl-CoA + 0.08899 L-Cysteine + 0.000223 Tetrahydrofolate + 0.004512 Cl- + 0.4378 L-Leucine + 0.02481 dATP + 0.03327 Putrescine + 0.0921 L-Histidine + 0.000223 5-10-Methylenetetrahydrofolate + 0.2148 L-Proline + 0.2342 L-Asparagine + 0.003008 Co2+ + 0.4119 L-Valine + 0.2465 L-Threonine + 0.000223 10-Formyltetrahydrofolate + 0.000223 Chorismate + 0.000223 Riboflavin + 0.02561 dGTP + 0.007519 Mg + 0.006744 Spermidine + 0.2823 L-Isoleucine + 0.000223 5-Methyltetrahydrofolate + 0.02561 dCTP + 0.02481 TTP + 0.000223 Siroheme + 5.5e-05 Bactoprenyl diphosphate + 0.006767 Fe2+ + 0.006767 fe3 + 0.001345 two linked disacharide tripeptide murein units (uncrosslinked, middle of chain) + 0.000605 two disacharide linked murein units, tripeptide crosslinked tetrapeptide (A2pm->D-ala) (middle of chain) + 0.005381 two linked disacharide tetrapeptide murein units (uncrosslinked, middle of chain) + 0.005448 two disacharide linked murein units, tetrapeptide corsslinked tetrapeptide (A2pm->D-ala) (middle of chain) + 0.000673 three disacharide linked murein units (tetrapeptide crosslinked tetrapeptide (A2pm->D-ala) & tetrapeptide corsslinked tetrapeptide (A2pm->D-ala)) (middle of chain) -> 59.81 ADP + 58.8062 Phosphate + 0.7498 PPi + 59.81 H+ + Biomass  (cytosol)

11. Cystathionine L-homocysteine-lyase (deaminating) (rxn00950), EC 4.4.1.8
   H2O + Cystathionine <-> NH3 + Pyruvate + Homocysteine  (cytosol)

12. 2-Acetolactate pyruvate-lyase (carboxylating) (rxn02185), EC 2.2.1.6
   TPP + ALCTT <-> Pyruvate + 2-Hydroxyethyl-ThPP  (cytosol)

13. rxn05938, EC 1.2.7.1
   CoA + Pyruvate + Oxidizedferredoxin -> CO2 + Acetyl-CoA + H+ + Reducedferredoxin  (cytosol)

14. Acetyl-CoA:maltose O-acetyltransferase (rxn01133), EC 2.3.1.79
   Acetyl-CoA + Maltose -> CoA + Acetyl-maltose  (cytosol)

15. Acetyl-CoA:chloramphenicol O3-acetyltransferase (rxn02199), EC 2.3.1.28
   Acetyl-CoA + Chloramphenicol -> CoA + Chloramphenicol 3-acetate  (cytosol)

16. Acetyl-CoA:carbon-dioxide ligase (ADP-forming) (rxn06673), EC 6.4.1.2
   Acetyl-CoA + Carboxybiotin-carboxyl-carrier protein -> Malonyl-CoA + Holo-[carboxylase]  (cytosol)

17. biotin-carboxyl-carrier-protein:carbon-dioxide ligase (ADP-forming) (rxn06672), EC 6.3.4.14
   ATP + H2CO3 + Holo-[carboxylase] <-> ADP + Phosphate + H+ + Carboxybiotin-carboxyl-carrier protein  (cytosol)

18. D-glucose O-acetyltransferase (rxn08607), EC 2.3.1.79
   Acetyl-CoA + D-Glucose -> CoA + 6-Acetyl-D-glucose  (cytosol)

19. L-Glutamate:ferredoxin oxidoreductase (transaminating) (rxn05760), EC 1.4.7.1
   2 L-Glutamate + Oxidizedferredoxin <-> 2-Oxoglutarate + L-Glutamine + 2 H+ + Reducedferredoxin  (cytosol)

20. 2-oxoglutarate synthase (rev) (rxn05939), EC 1.2.7.3
   CO2 + H+ + Succinyl-CoA + Reducedferredoxin <-> CoA + 2-Oxoglutarate + Oxidizedferredoxin  (cytosol)

21. rxn11732, EC 1.1.1.95
   NADH + 2-Oxoglutarate + H+ -> NAD + 2-Hydroxyglutarate  (cytosol)

22. Reduced ferredoxin:H+ oxidoreductase (rxn05759), EC 1.12.7.2
   2 Oxidizedferredoxin + H2 -> 2 H+ + 2 Reducedferredoxin  (cytosol)

23. 2-oxobutanoate:ferredoxin 2-oxidoreductase (CoA-propionylating) (rxn05940), EC 1.2.7.1, 1.2.7.2
   CoA + 2-Oxobutyrate + Oxidizedferredoxin <-> CO2 + H+ + Propionyl-CoA + Reducedferredoxin  (cytosol)

24. 3-(indol-3-yl)pyruvate:ferredoxin oxidoreductase (rxn07193), EC 1.2.7.8
   CO2 + H+ + S-2-(Indol-3-yl)acetyl-CoA + Reducedferredoxin -> CoA + Indolepyruvate + Oxidizedferredoxin  (cytosol)

25. Phosphoenolpyruvate:protein-L-histidine N-pros-phosphotransferase (rxn06200), EC 2.7.3.9
   Pyruvate + H+ + Protein N-pros-phosphohistidine -> Phosphoenolpyruvate + Protein histidine  (cytosol)

26. CTP:pyruvate O2-phosphotransferase (rxn00411), EC 2.7.1.40
   Phosphoenolpyruvate + CDP -> Pyruvate + CTP  (cytosol)

27. PDH2 (rxn10951), EC 1.2.7.1
   CoA + Pyruvate + FMN + H+ -> CO2 + Acetyl-CoA + FMNH2  (cytosol)

28. TMDSf (rxn11007), EC 2.1.1.45
   5-10-Methylenetetrahydrofolate + dUMP + FMNH2 <-> FMN + Tetrahydrofolate + dTMP  (cytosol)

29. rxn90004, EC 2.7.1.40
   Pyruvate + dCTP <-> Phosphoenolpyruvate + dCDP  (cytosol)

30. UTP:pyruvate O2-phosphotransferase (rxn00460), EC 2.7.1.40
   UDP + Phosphoenolpyruvate -> Pyruvate + UTP  (cytosol)

31. rxn90005, EC 2.7.1.40
   Pyruvate + TTP <-> Phosphoenolpyruvate + dTDP  (cytosol)

32. ITP:pyruvate O2-phosphotransferase (rxn00517), EC 2.7.1.40
   Phosphoenolpyruvate + IDP -> Pyruvate + ITP  (cytosol)

33. ITP:Sedoheptulose 7-phosphate 1-phosphotransferase (rxn01348), EC 2.7.1.11
   ITP + Sedoheptulose7-phosphate -> IDP + Sedoheptulose 1,7-bisphosphate  (cytosol)

34. adentylate kinase (ITP) (rxn08067), EC 2.7.4.3
   AMP + ITP <-> ADP + IDP  (cytosol)

35. UDP-N-acetylglucosamine diphosphorylase (rxn09486), EC 2.7.7.23
   UTP + N-Acetyl-D-glucosamine1-phosphate <-> PPi + UDP-N-acetyl-D-galactosamine  (cytosol)

36. ribonucleoside-triphosphate reductase (CTP) (flavodoxin) (rxn09237)
   CTP + flavodoxin (reduced) <-> H2O + dCTP + flavodoxin (oxidized)  (cytosol)

37. flavodoxin reductase (NADPH) (rxn08519), EC 1.18.1.2
   NADPH + H+ + flavodoxin (oxidized) <-> NADP + flavodoxin (reduced)  (cytosol)

38. ribonucleoside-triphosphate reductase (ATP) (flavodoxin) (rxn09235)
   ATP + flavodoxin (reduced) <-> H2O + dATP + flavodoxin (oxidized)  (cytosol)

39. mevalonate kinase (ctp) (rxn09616), EC 2.7.1.36
   CTP + Mevalonic acid -> CDP + 5-phosphomevalonate  (cytosol)

40. phosphopantothenate-cysteine ligase (rxn10003), EC 6.3.2.5
   CTP + L-Cysteine + 4-phosphopantothenate -> Phosphate + H+ + CDP + (R)-4'-Phosphopantothenoyl-L-cysteine  (cytosol)

41. (S)-2-Aceto-2-hydroxybutanoate pyruvate-lyase (carboxylating) (rxn03194), EC 2.2.1.6
   2-Oxobutyrate + 2-Hydroxyethyl-ThPP -> TPP + 2-Aceto-2-hydroxybutanoate  (cytosol)

42. D-xylulose-5-phosphate:thiamin diphosphate (rxn04676), EC 2.2.1.1, 2.2.1.3
   TPP + D-Xylulose5-phosphate <-> Glyceraldehyde3-phosphate + 2-(1,2-Dihydroxyethyl)-TPP  (cytosol)

43. D-Sedoheptulose-7-phosphate:thiamin diphosphate (rxn04678), EC 2.2.1.1
   TPP + Sedoheptulose7-phosphate <-> ribose-5-phosphate + 2-(1,2-Dihydroxyethyl)-TPP  (cytosol)

44. S-(5-deoxy-D-ribos-5-yl)-L-homocysteine homocysteine-lyase (rxn00955), EC 4.4.1.21
   H2O + S-Ribosylhomocysteine -> D-Ribose + Homocysteine  (cytosol)

45. citrate hydro-lyase (rxn00973), EC 4.2.1.3
   Citrate <-> Isocitrate  (cytosol)

46. 10-Formyltetrahydrofolate:L-glutamate ligase (ADP-forming) (rxn01210), EC 6.3.2.12, 6.3.2.17
   ATP + L-Glutamate + 10-Formyltetrahydrofolate -> ADP + Phosphate + H+ + 10-Formyl-THF-L-glutamate  (cytosol)

47. 10-Formyltetrahydrofolyl L-glutamate:L-glutamate gamma-ligase (rxn06882), EC 6.3.2.17
   ATP + L-Glutamate + 10-Formyl-THF-L-glutamate -> ADP + Phosphate + H+ + 10-Formyl-THF-polyglutamate  (cytosol)

48. Lactose 6-phosphate galactohydrolase (rxn01228), EC 3.2.1.23
   H2O + Lactose-6-phosphate -> Phosphate + H+ + LACT  (cytosol)

49. Lactose galactohydrolase (rxn00816), EC 3.2.1.108, 3.2.1.23
   H2O + LACT -> D-Glucose + Galactose  (cytosol)

50. Amylomaltase (maltohexaose) (rxn08129), EC 2.4.1.25
   Maltose + Maltohexaose <-> D-Glucose + Maltoheptaose  (cytosol)

51. beta-glucosidase (methyl-alpha-D-glucoside) (rxn09978), EC 3.2.1.21
   H2O + alpha-Methyl-D-glucoside <-> D-Glucose + Methanol  (cytosol)

52. beta-glucosidase (rxn09979), EC 3.2.1.21
   H2O + beta-Methylglucoside <-> D-Glucose + Methanol  (cytosol)

53. Protein-L-glutamate-O4-methyl-ester acylhydrolase (rxn06196), EC 3.1.1.61
   H2O + Protein glutamate methyl ester <-> H+ + Methanol + Protein glutamate  (cytosol)

54. S-Adenosyl-L-methionine:protein-L-glutamate O-methyltransferase (rxn06195), EC 2.1.1.80
   S-Adenosyl-L-methionine + Protein glutamate -> S-Adenosyl-homocysteine + Protein glutamate methyl ester  (cytosol)

55. uroporphyrinogen methyltransferase (rxn09557), EC 2.1.1.107
   2 S-Adenosyl-L-methionine + UroporphyrinogenIII <-> 2 S-Adenosyl-homocysteine + 4 H+ + Sirohydrochlorin  (cytosol)

56. sirohydrochlorin ferrochelatase (rxn12221)
   Fe2+ + Sirohydrochlorin <-> 2 H+ + Siroheme  (cytosol)

57. aldose-1-epimerase (rxn08582), EC 5.1.3.3
   beta D-Galactose <-> Galactose  (cytosol)

58. Pyrimidine-nucleoside:orthophosphate alpha-D-ribosyltransferase (rxn01650), EC 2.4.2.2
   Phosphate + N-D-Ribosylpyrimidine <-> Pyrimidine + Ribose 1-phosphate  (cytosol)

59. Purine nucleoside:orthophosphate ribosyltransferase (rxn01684), EC 2.4.2.1
   Phosphate + H+ + Nebularine <-> Purine + Ribose 1-phosphate  (cytosol)

60. Shikimate:NADP+ 5-oxidoreductase (rxn01741), EC 1.1.1.25
   NADPH + H+ + 5-Dehydroshikimate -> NADP + Shikimate  (cytosol)

61. Galactosylglycerol galactohydrolase (rxn02581), EC 3.2.1.23
   H2O + Galactosylglycerol -> Glycerol + Galactose  (cytosol)

62. N-Acetylmuramoyl-Ala amidohydrolase (rxn02875), EC 3.5.1.28
   H2O + N-Acetylmuramoyl-Ala <-> L-Alanine + N-Acetyl-D-muramoate  (cytosol)

63. N-Acetylmuramoyl-Ala amidohydrolase (rxn14346), EC 3.5.1.28
   H2O + N-Acetylmuramoyl-Ala <-> L-Alanine + N-Acetylmuramate  (cytosol)

64. 3-Phospho-D-erythronate hydro-lyase (rxn02936), EC 4.2.1.11
   3-Phospho-D-erythronate <-> H2O + Phosphoenol-4-deoxy-3-tetrulosonate  (cytosol)

65. (S)-4-Amino-5-oxopentanoate:NADP+ 5-oxidoreductase (rxn02990), EC 1.2.1.41
   NADP + Phosphate + L-Glutamate1-semialdehyde <-> NADPH + L-Glutamyl 1-phosphate  (cytosol)

66. rxn03282, EC 1.1.1.1
   NAD + 5beta-Cholestane-3alpha,7alpha,26-triol <-> NADH + H+ + 3alpha,7alpha-Dihydroxy-5beta-cholestan-26-al  (cytosol)

67. Bilirubin beta-diglucuronide glucuronosohydrolase (rxn03387), EC 3.2.1.31
   2 H2O + 4 H+ + Bilirubin-bisglucuronoside -> 2 Glucuronate + D-Urobilinogen  (cytosol)

68. Bilirubin beta-diglucuronide glucuronosohydrolase (rxn11641), EC 1.-.-.-, 3.2.1.31
   2 H2O + 6 H+ + Bilirubin-bisglucuronoside + Donor <-> 2 Glucuronate + D-Urobilinogen + Oxidized donor  (cytosol)

69. Undecaprenyl-diphospho-N-acetylmuramoyl-(N-acetylglucosamine)- (rxn03406), EC 6.3.1.2
   ATP + NH3 + Undecaprenyl-diphospho-N-acetylmuramoyl-(N-acetylglucosamine)-L-alanyl-D-glutamyl-L-lysyl-D-alanyl-D-alanine -> ADP + Phosphate + H+ + Undecaprenyl-diphospho-N-acetylmuramoyl-(N-acetylglucosamine)-L-alanyl-D-glutaminyl-L-lysyl-D-alanyl-D-alanine  (cytosol)

70. Undecaprenyl-diphospho-N-acetylmuramoyl-(N-acetylglucosamine)- (rxn03409), EC 6.3.1.2
   ATP + NH3 + Undecaprenyl-diphospho-N-acetylmuramoyl--N-acetylglucosamine-L-ala-D-glu-meso-2-6-diaminopimeloyl-D-ala-D-ala -> ADP + Phosphate + H+ + Undecaprenyl-diphospho-N-acetylmuramoyl-(N-acetylglucosamine)-L-alanyl-D-glutaminyl-meso-2,6-diaminopimeloyl-D-alanyl-D-alanine  (cytosol)

71. Gal-beta1->3GalNAc-beta1->4Gal-beta1->4Glc-beta1->1'Cer (rxn03462), EC 3.2.1.23
   H2O + GA1 -> Galactose + GA2  (cytosol)

72. rxn03548, EC 1.1.1.1
   trans-3-Chloro-2-propene-1-ol -> 2 H+ + 3-Chloroallyl aldehyde  (cytosol)

73. rxn03549, EC 1.1.1.1
   cis-3-Chloro-2-propene-1-ol -> 2 H+ + 3-Chloroallyl aldehyde  (cytosol)

74. ferreirin:NADP+ oxidoreductase (rxn04418), EC 1.3.1.45
   NADPH + H+ + Dehydroferreirin <-> NADP + Ferreirin  (cytosol)

75. di-trans,poly-cis-decaprenyl-diphosphate:isopentenyl-diphosphate (rxn05030), EC 2.5.1.31
   Isopentenyldiphosphate + all trans Decaprenyl diphosphate -> PPi + Bactoprenyl diphosphate  (cytosol)

76. murein polymerizing transglycosylase 2 (three linked units) (rxn08958)
   Undecaprenyl-diphospho-N-acetylmuramoyl--N-acetylglucosamine-L-ala-D-glu-meso-2-6-diaminopimeloyl-D-ala-D-ala + two linked disacharide pentapeptide murein units (uncrosslinked, middle of chain) <-> Bactoprenyl diphosphate + three linked disacharide pentapeptide murein units (uncrosslinked, middle of chain)  (cytosol)

77. murein crosslinking transpeptidase 1A:(A2pm->D-ala) (periplasm) (rxn08889)
   three linked disacharide pentapeptide murein units (uncrosslinked, middle of chain) <-> 2 D-Alanine + three disacharide linked murein units (pentapeptide crosslinked tetrapeptide (A2pm->D-ala) tetrapeptide corsslinked tetrapeptide (A2pm->D-ala)) (middle of chain)  (cytosol)

78. murein D,D-carboxypeptidase (murein5px4p) (periplasm) (rxn08890), EC 3.4.16.4
   H2O + two disacharide linked murein units, pentapeptide crosslinked tetrapeptide (A2pm->D-ala) (middle of chain) <-> D-Alanine + two disacharide linked murein units, tetrapeptide corsslinked tetrapeptide (A2pm->D-ala) (middle of chain)  (cytosol)

79. murein D,D-carboxypeptidase (murein5px4px4p) (periplasm) (rxn08891), EC 3.4.16.4
   H2O + three disacharide linked murein units (pentapeptide crosslinked tetrapeptide (A2pm->D-ala) tetrapeptide corsslinked tetrapeptide (A2pm->D-ala)) (middle of chain) <-> D-Alanine + three disacharide linked murein units (tetrapeptide crosslinked tetrapeptide (A2pm->D-ala) & tetrapeptide corsslinked tetrapeptide (A2pm->D-ala)) (middle of chain)  (cytosol)

80. murein D,D-carboxypeptidase (murein5p5p) (periplasm) (rxn08892), EC 3.4.16.4
   H2O + two linked disacharide pentapeptide murein units (uncrosslinked, middle of chain) <-> D-Alanine + two linked disacharide pentapeptide and tetrapeptide murein units (uncrosslinked, middle of chain)  (cytosol)

81. murein D,D-carboxypeptidase (murein5p4p) (periplasm) (rxn08893), EC 3.4.16.4
   H2O + two linked disacharide pentapeptide and tetrapeptide murein units (uncrosslinked, middle of chain) <-> D-Alanine + two linked disacharide tetrapeptide murein units (uncrosslinked, middle of chain)  (cytosol)

82. murein D,D-carboxypeptidase (murein5p3p) (periplasm) (rxn08894), EC 3.4.16.4
   H2O + two linked disacharide pentapeptide and tripeptide murein units (uncrosslinked, middle of chain) <-> D-Alanine + two linked disacharide tetrapeptide and tripeptide murein units (uncrosslinked, middle of chain)  (cytosol)

83. murein L,D-carboxypeptidase (murein4p3p) (periplasm) (rxn08929), EC 3.4.17.13
   H2O + two linked disacharide tetrapeptide and tripeptide murein units (uncrosslinked, middle of chain) <-> D-Alanine + two linked disacharide tripeptide murein units (uncrosslinked, middle of chain)  (cytosol)

84. murein D,D-endopeptidase (murein5px4p) (periplasm) (rxn08897)
   H2O + two disacharide linked murein units, pentapeptide crosslinked tetrapeptide (A2pm->D-ala) (middle of chain) <-> two linked disacharide pentapeptide and tetrapeptide murein units (uncrosslinked, middle of chain)  (cytosol)

85. S-prenyl-L-cysteine:oxygen oxidoreductase (rxn05089), EC 1.8.3.5
   H2O + O2 + Prenyl-L-cysteine -> H2O2 + L-Cysteine + Prenal  (cytosol)

86. thiazole phosphate synthesis (xylulose 5-phosphate), yeast-specific (rxn09631)
   Glycine + H+ + L-Cysteine + D-Xylulose5-phosphate + O-Acetyl-L-homoserine -> 3 H2O + CO2 + NH3 + Pyruvate + Acetate + GABA + 4-Methyl-5--2-phosphoethyl-thiazole  (cytosol)

87. FACOAL140(ISO) (rxn05247), EC 6.2.1.3
   ATP + CoA + H+ + fa1 -> PPi + AMP + fa1coa  (cytosol)

88. FACOAL150(anteiso) (rxn05248), EC 6.2.1.3
   ATP + CoA + H+ + fa4 -> PPi + AMP + fa4coa  (cytosol)

89. FACOAL150(ISO) (rxn05249), EC 6.2.1.3
   ATP + CoA + H+ + fa3 -> PPi + AMP + fa3coa  (cytosol)

90. FACOAL160(ISO) (rxn05250), EC 6.2.1.3
   ATP + CoA + H+ + fa6 -> PPi + AMP + fa6coa  (cytosol)

91. FACOAL170(anteiso) (rxn05251), EC 6.2.1.3
   ATP + CoA + H+ + fa12 -> PPi + AMP + fa12coa  (cytosol)

92. FACOAL170(ISO) (rxn05252), EC 6.2.1.3
   ATP + CoA + H+ + fa11 -> PPi + AMP + fa11coa  (cytosol)

93. tetradecanoyl-ACP:[acyl-carrier-protein] transferase (rxn05457), EC 2.3.1.1
   CoA + Myristoyl-ACP <-> Myristoyl-CoA + ACP  (cytosol)

94. cysteine synthase (Thiosulfate) (rxn05733), EC 4.2.99.8, 2.5.1.47, 2.5.1.49
   H2S2O3 + O-Acetyl-L-serine + trdrd -> Acetate + Sulfite + L-Cysteine + trdox  (cytosol)

95. Chloride:hydrogen-peroxide oxidoreductase (rxn05762), EC 1.11.1.10
   H2O2 + 2 Cl- + 2 RH <-> 2 H2O + 2 RCl  (cytosol)

96. chloride:hydrogen-peroxide oxidoreductase (rxn13963), EC 1.11.1.10
   H2O2 + Cl- + RH <-> 2 H2O + RCl  (cytosol)

97. Secondary_alcohol:NAD+ oxidoreductase (rxn05872), EC 1.1.1.1
   NADH + H+ + Ketone -> NAD + Secondary alcohol  (cytosol)

98. Dethiobiotin:sulfur sulfurtransferase (rxn05927), EC 2.8.1.6
   2 S-Adenosyl-L-methionine + S + Dethiobiotin -> 2 L-Methionine + BIOT + 2 5'-Deoxyadenosine  (cytosol)

99. Formate acetyltransferase-glycine (rxn06768), EC 1.97.1.4
   S-Adenosyl-L-methionine + Dihydroflavodoxin + [Formate C-acetyltransferase]-glycine <-> L-Methionine + 5'-Deoxyadenosine + Flavodoxin semiquinone + [Formate C-acetyltransferase]-glycin-2-yl radical  (cytosol)

100. acyl-[acyl-carrier-protein]:NAD+ oxidoreductase (rxn05994), EC 1.3.1.9
   NADH + H+ + trans-2,3-Dehydroacyl-[acyl-carrier protein] -> NAD + Acyl-[acyl-carrier protein]  (cytosol)

101. Acyl-[acyl-carrier protein]:NADP+ oxidoreductase (A-specific) (rxn05995), EC 1.3.1.10, 1.3.1.39
   NADPH + H+ + trans-2,3-Dehydroacyl-[acyl-carrier protein] -> NADP + Acyl-[acyl-carrier protein]  (cytosol)

102. NADH:ubiquinone oxidoreductase (rxn06108), EC 1.6.5.3
   NADH + H+ + Q -> NAD + QH2  (cytosol)

103. rxn06285, EC 2.1.1.72
   S-Adenosyl-L-methionine + DNA adenine -> S-Adenosyl-homocysteine + H+ + DNA 6-methylaminopurine  (cytosol)

104. tRNA-uridine uracilmutase (rxn06298), EC 5.4.99.12
   tRNA uridine -> tRNA pseudouridine  (cytosol)

105. alpha-L-fucoside fucohydrolase (rxn06328), EC 3.2.1.51
   H2O + alpha-L-Fucoside -> Alcohol + L-Fucose  (cytosol)

106. ADP-D-ribosyl-[dinitrogen reductase] ADPribosylhydrolase (rxn06381), EC 3.2.2.24
   H2O + ADP-D-ribosyl-[dinitrogen reductase] <-> ADP-D-ribose + [Dinitrogen reductase]  (cytosol)

107. tRNA-guanine:queuine tRNA-ribosyltransferase (rxn06485), EC 2.4.2.29
   Base Q + tRNA guanine -> H+ + Guanine + tRNA queuine  (cytosol)

108. Aminoacyl-tRNA aminoacylhydrolase (rxn06624), EC 3.1.1.29
   H2O + N-Substituted aminoacyl-tRNA -> H+ + tRNA + N-Substituted amino acid  (cytosol)

109. 2'-Deoxyribonucleoside triphosphate:oxydized-thioredoxin (rxn06648), EC 1.17.4.2
   Ribonucleoside triphosphate + trdrd -> H2O + 2'-Deoxyribonucleoside triphosphate + trdox  (cytosol)

110. D-Galactosyl-N-acetyl-D-galactosaminyl-(N-acetylneuraminyl)-D- (rxn06751), EC 3.2.1.23
   H2O + GM1 -> Galactose + GM2  (cytosol)

111. Cyanoglycoside glucohydrolase (rxn06823), EC 3.2.1.21
   H2O + Cyanoglycoside -> D-Glucose + Cyanohydrin  (cytosol)

112. rxn06889, EC 1.1.1.1
   cis-3-Chloro-2-propene-1-ol -> 2 H+ + cis-3-Chloroallyl aldehyde  (cytosol)

113. rubredoxin:superoxide oxidoreductase (rxn06958), EC 1.15.1.2
   2 H+ + O2- + Reduced rubredoxin <-> H2O2 + Oxidized rubredoxin  (cytosol)

114. rxn07846, EC 4.6.1.-
   2 GTP <-> 2 PPi + cdiGMP  (cytosol)

115. 3-oxoacyl-[acyl-carrier-protein] reductase (n-C12:1) (rxn07987), EC 1.1.1.100
   NADPH + H+ + 3-oxo-cis-dodec-5-enoyl-[acyl-carrier protein] -> NADP + (R)-3-hydroxy-cis-dodec-5-enoyl-[acyl-carrier protein]  (cytosol)

116. 3-oxoacyl-[acyl-carrier-protein] reductase (n-C14:1) (rxn07989), EC 1.1.1.100
   NADPH + H+ + 3-oxo-cis-myristol-7-eoyl-[acyl-carrier protein] -> NADP + (R)-3-hydroxy-cis-myristol-7-eoyl-[acyl-carrier protein]  (cytosol)

117. 3-oxoacyl-[acyl-carrier-protein] reductase (n-C16:1) (rxn07991), EC 1.1.1.100
   NADPH + H+ + 3-oxo-cis-palm-9-eoyl-[acyl-carrier protein] -> NADP + (R)-3-hydroxy-cis-palm-9-eoyl-[acyl-carrier protein]  (cytosol)

118. 3-oxoacyl-[acyl-carrier-protein] reductase (n-C18:0) (rxn07992), EC 1.1.1.100
   NADPH + H+ + 3-Oxooctadecanoyl-[acyl-carrier protein] -> NADP + R-3-Hydroxyoctadecanoyl-acyl-carrierprotein-  (cytosol)

119. 3-oxoacyl-[acyl-carrier-protein] reductase (n-C18:1) (rxn07993), EC 1.1.1.100
   NADPH + H+ + 3-oxo-cis-vacc-11-enoyl-[acyl-carrier protein] -> NADP + (R)-3-hydroxy-cis-vacc-11-enoyl-[acyl-carrier protein]  (cytosol)

120. 3-oxoacyl-[acyl-carrier-protein] reductase (n-C4:0) (rxn07994), EC 1.1.1.100
   NADPH + H+ + Acetoacetyl-ACP -> NADP + (R)-3-Hydroxyacyl-[acyl-carrier protein]  (cytosol)

121. Biotin synthase (rxn08180), EC 2.8.1.6
   S-Adenosyl-L-methionine + S + Dethiobiotin -> L-Methionine + H+ + BIOT + 5'-Deoxyadenosine  (cytosol)

122. enoyl-[acyl-carrier-protein] reductase (NADH) (n-C12:1) (rxn08386), EC 1.3.1.9
   NADH + H+ + trans-3-cis-5-dodecenoyl-[acyl-carrier protein] -> NAD + cis-dodec-5-enoyl-[acyl-carrier protein]  (cytosol)

123. enoyl-[acyl-carrier-protein] reductase (NADPH) (n-C12:1) (rxn08387), EC 1.3.1.10
   NADPH + H+ + trans-3-cis-5-dodecenoyl-[acyl-carrier protein] -> NADP + cis-dodec-5-enoyl-[acyl-carrier protein]  (cytosol)

124. enoyl-[acyl-carrier-protein] reductase (NADH) (n-C14:1) (rxn08390), EC 1.3.1.9
   NADH + H+ + trans-3-cis-7-myristoleoyl-[acyl-carrier protein] -> NAD + Tetradecenoyl-ACP  (cytosol)

125. enoyl-[acyl-carrier-protein] reductase (NADPH) (n-C14:1) (rxn08391), EC 1.3.1.10
   NADPH + H+ + trans-3-cis-7-myristoleoyl-[acyl-carrier protein] -> NADP + Tetradecenoyl-ACP  (cytosol)

126. enoyl-[acyl-carrier-protein] reductase (NADH) (n-C16:1) (rxn08394), EC 1.3.1.9
   NADH + H+ + trans-3-cis-9-palmitoleoyl-[acyl-carrier protein] -> NAD + Hexadecenoyl-ACP  (cytosol)

127. enoyl-[acyl-carrier-protein] reductase (NADPH) (n-C16:1) (rxn08395), EC 1.3.1.10
   NADPH + H+ + trans-3-cis-9-palmitoleoyl-[acyl-carrier protein] -> NADP + Hexadecenoyl-ACP  (cytosol)

128. enoyl-[acyl-carrier-protein] reductase (NADH) (n-C18:0) (rxn08396), EC 1.3.1.9
   NADH + H+ + trans-octadec-2-enoyl-[acyl-carrier protein] -> NAD + Octadecanoyl-ACP  (cytosol)

129. enoyl-[acyl-carrier-protein] reductase (NADPH) (n-C18:0) (rxn08397), EC 1.3.1.10
   NADPH + H+ + trans-octadec-2-enoyl-[acyl-carrier protein] -> NADP + Octadecanoyl-ACP  (cytosol)

130. enoyl-[acyl-carrier-protein] reductase (NADH) (n-C18:1) (rxn08398), EC 1.3.1.9
   NADH + H+ + trans-3-cis-11-vacceoyl-[acyl-carrier protein] -> NAD + Octadecenoyl-ACP  (cytosol)

131. enoyl-[acyl-carrier-protein] reductase (NADPH) (n-C18:1) (rxn08399), EC 1.3.1.10
   NADPH + H+ + trans-3-cis-11-vacceoyl-[acyl-carrier protein] -> NADP + Octadecenoyl-ACP  (cytosol)

132. fatty-acid-CoA ligase (decanoate transport via vectoral Co-A coupling) (rxn08448), EC 6.2.1.3
   ATP + CoA + H+ + Decanoate -> PPi + AMP + Decanoyl-CoA  (cytosol)

133. fatty-acid-CoA ligase (dodecanoate transport via vectoral Co-A coupling) (rxn08449), EC 6.2.1.3
   ATP + CoA + H+ + ddca -> PPi + AMP + Lauroyl-CoA  (cytosol)

134. fatty-acid-CoA ligase (tetradecenoate transport via vectoral Co-A coupling) (rxn08451), EC 6.2.1.3
   ATP + CoA + H+ + tetradecenoate -> PPi + AMP + Tetradecenoyl-CoA  (cytosol)

135. fatty-acid-CoA ligase (hexadecenoate transport via vectoral Co-A coupling) (rxn08453), EC 6.2.1.3
   ATP + CoA + H+ + hexadecenoate -> PPi + AMP + Hexadecenoyl-CoA  (cytosol)

136. fatty-acid-CoA ligase (octadecanoate transport via vectoral Co-A coupling) (rxn08454), EC 6.2.1.3
   ATP + CoA + H+ + ocdca -> PPi + AMP + strcoa  (cytosol)

137. fatty-acid-CoA ligase (octadecenoate transport via vectoral Co-A coupling) (rxn08455), EC 6.2.1.3
   ATP + CoA + H+ + octadecenoate -> PPi + AMP + Octadecenoyl-CoA  (cytosol)

138. fatty-acid-CoA ligase (hexanoate transport via vectoral Co-A coupling) (rxn08456), EC 6.2.1.3
   ATP + CoA + H+ + Hexanoate -> PPi + AMP + Hexanoyl-CoA  (cytosol)

139. fatty-acid-CoA ligase (octanoate transport via vectoral Co-A coupling) (rxn08457), EC 6.2.1.3
   ATP + CoA + H+ + octanoate -> PPi + AMP + Octanoyl-CoA  (cytosol)

140. Lysyl-tRNA synthetase (rxn08857), EC 6.1.1.6
   ATP + L-Lysine + H+ + tRNA(Lys) -> PPi + AMP + L-Lysine-tRNA (Lys)  (cytosol)

141. murein L,D-carboxypeptidase (murein5px4p) (periplasm) (rxn08926), EC 3.4.17.13
   H2O + two disacharide linked murein units, pentapeptide crosslinked tetrapeptide (A2pm->D-ala) (middle of chain) <-> Ala-Ala + two disacharide linked murein units, tripeptide crosslinked tetrapeptide (A2pm->D-ala) (middle of chain)  (cytosol)

142. murein L,D-carboxypeptidase (murein5p5p) (periplasm) (rxn08928), EC 3.4.17.13
   H2O + two linked disacharide pentapeptide murein units (uncrosslinked, middle of chain) <-> Ala-Ala + two linked disacharide pentapeptide and tripeptide murein units (uncrosslinked, middle of chain)  (cytosol)

143. Nucleoside triphosphate tripolyhydrolase (rxn09016), EC 3.1.5.1
   H2O + GTP -> H+ + Guanosine + Triphosphate  (cytosol)

144. Phosphatidylglycerol synthase (n-C12:0) (rxn09108), EC 2.7.8.5
   Glycerol-3-phosphate + CDP-1,2-didodecanoylglycerol <-> CMP + Phosphatidylglycerophosphate didodecanoyl  (cytosol)

145. Phosphatidylglycerol synthase (n-C14:0) (rxn09109), EC 2.7.8.5
   Glycerol-3-phosphate + CDP-1,2-ditetradecanoylglycerol <-> CMP + Phosphatidylglycerophosphate ditetradecanoyl  (cytosol)

146. Phosphatidylglycerol synthase (n-C14:1) (rxn09110), EC 2.7.8.5
   Glycerol-3-phosphate + CDP-1,2-ditetradec-7-enoylglycerol <-> CMP + Phosphatidylglycerophosphate ditetradec-7-enoyl  (cytosol)

147. Phosphatidylglycerol synthase (n-C16:0) (rxn09111), EC 2.7.8.5
   Glycerol-3-phosphate + CDP-1,2-dihexadecanoylglycerol -> CMP + Phosphatidylglycerophosphate dihexadecanoyl  (cytosol)

148. Phosphatidylglycerol synthase (n-C16:1) (rxn09112), EC 2.7.8.5
   Glycerol-3-phosphate + CDP-1,2-dihexadec-9-enoylglycerol <-> CMP + Phosphatidylglycerophosphate dihexadec-9-enoyl  (cytosol)

149. Phosphatidylglycerol synthase (n-C18:0) (rxn09113), EC 2.7.8.5
   Glycerol-3-phosphate + CDP-1,2-dioctadecanoylglycerol <-> CMP + Phosphatidylglycerophosphate dioctadecanoyl  (cytosol)

150. Phosphatidylglycerol synthase (n-C18:1) (rxn09114), EC 2.7.8.5
   Glycerol-3-phosphate + CDP-1,2-dioctadec-11-enoylglycerol <-> CMP + Phosphatidylglycerophosphate dioctadec-11-enoyl  (cytosol)

151. polyphosphate kinase (rxn09176), EC 2.7.4.1
   ATP + Phosphate + H+ <-> ADP + PPi  (cytosol)

152. 1,4-alpha-glucan branching enzyme (rxn09399), EC 2.4.1.18
   Amylose <-> Glycogen  (cytosol)

153. cpd00155 phosphorylase (rxn05740), EC 2.4.1.1
   Phosphate + H+ + Glycogen <-> Glucose-1-phosphate + glycogen(n-1)  (cytosol)

154. glycogen phosphorylase (rxn10363), EC 2.4.1.1
   Phosphate + H+ + branching glycogen <-> Glucose-1-phosphate + glycogen(n-1)branch  (cytosol)

155. glycogen synthase (ADPGlc) (rxn08615), EC 2.4.1.21
   ADPglucose + glycogen(n-1) <-> ADP + Glycogen  (cytosol)

156. 1,4-alpha-glucan branching enzyme (glycogen -> bglycogen) (rxn08605), EC 2.4.1.18
   Glycogen <-> branching glycogen  (cytosol)

157. glutamate-5-semialdehyde dehydrogenase (rxn09412), EC 1.2.1.41
   NADH + L-Glutamyl 5-phosphate <-> NAD + Phosphate + L-Glutamate5-semialdehyde  (cytosol)

158. fatty-acid--CoA ligase (n-C26:0), peroxisomal (rxn09445), EC 6.2.1.3
   ATP + CoA + H+ + hexacosanoate -> PPi + AMP + Hexacosanoyl-CoA  (cytosol)

159. fatty-acid--CoA ligase (n-C24:0), peroxisomal (rxn09446), EC 6.2.1.3
   ATP + CoA + H+ + tetracosanoate -> PPi + AMP + Lignoceroyl-CoA  (cytosol)

160. fatty-acid--CoA ligase (octadecynoate) (rxn09447), EC 6.2.1.3
   ATP + CoA + H+ + octadecynoate -> PPi + AMP + Octadecynoyl-CoA  (cytosol)

161. biotin synthase (rxn09531), EC 2.8.1.6
   S + Dethiobiotin -> 2 H+ + BIOT  (cytosol)

162. 4-amino-5-hydroxymethyl-2-methylpyrimidine synthetase (rxn09633)
   AIR -> Phosphate + Glycolaldehyde + Toxopyrimidine  (cytosol)

163. dihydroxy-acid dehydratase (2,3-dihydroxy-3-methylpentanoate) (rxn09889), EC 4.2.1.9
   2,3-Dihydroxy-3-methylvalerate -> H2O + (R)-2-Oxo-3-methylpentanoate  (cytosol)

164. alpha-amylase (rxn09952), EC 3.2.1.1
   Starch <-> Dextrin  (cytosol)

165. fatty-acid--CoA ligase (Iso-C16:1) (rxn10019), EC 6.2.1.3
   ATP + CoA + Fatty acid (Iso-C16:1) -> PPi + AMP + Iso-C16:1 CoA  (cytosol)

166. fatty-acid--CoA ligase (anteiso-C17:1) (rxn10020), EC 6.2.1.3
   ATP + CoA + Fatty acid (Anteiso-C17:1) -> PPi + AMP + Anteiso-C17:1 CoA  (cytosol)

167. fatty-acid--CoA ligase (Iso-C17:1) (rxn10021), EC 6.2.1.3
   ATP + CoA + Fatty acid (Iso-C17:1) -> PPi + AMP + Iso-C17:1 CoA  (cytosol)

168. dCMP deaminase (CMP) (rxn10054), EC 3.5.4.12
   H2O + CMP + H+ -> NH3 + UMP  (cytosol)

169. UDPMurAc(oyl-L-Ala-D-gamma-Glu-L-Lys-D-Ala-D-Ala):undecaprenyl- (rxn03902), EC 2.7.8.13
   Undecaprenylphosphate + UDP-N-acetylmuramoyl-L-alanyl-D-glutamyl-L-lysyl-D-alanyl-D-alanine <-> UMP + N-acetylmuramoyl-L-alanyl-D-glutamyl-L-lysyl-D-alanyl-D-alanine-diphosphoundecaprenol  (cytosol)

170. NAD kinase (GTP) (rxn10056), EC 2.7.1.23
   NAD + GTP -> NADP + GDP  (cytosol)

171. NAD kinase (dGTP) (rxn10058), EC 2.7.1.23
   NAD + dGTP -> NADP + dGDP  (cytosol)

172. NAD kinase (dTTP) (rxn10060), EC 2.7.1.23
   NAD + TTP -> NADP + dTDP  (cytosol)

173. Teichoic acid (unsubstituted) export (rxn10194), EC 3.6.3.40
   Prenol-45n teichoic acid + Peptidoglycan polymer (n-1 subunits) -> Undecaprenylphosphate + glycerol teichoic acid (n=45), linked, unsubstituted  (cytosol)

174. Teichoic acid (D-alanine substituted) export (rxn10196), EC 3.6.3.40
   Prenol-45n teichoic acid-alanine substituted + Peptidoglycan polymer (n-1 subunits) -> Undecaprenylphosphate + glycerol teichoic acid (n=45), linked, D-ala substituted  (cytosol)

175. isoheptadecanoyl-CDPdiacylglycerol:sn-glycerol-3-phosphate 3-phosphatidyltransferase (rxn10259), EC 2.7.8.5
   Glycerol-3-phosphate + CDP-1,2-diisoheptadecanoylglycerol -> CMP + Diisoheptadecanoylphosphatidylglycerophosphate  (cytosol)

176. anteisoheptadecanoyl-CDPdiacylglycerol:sn-glycerol-3-phosphate 3-phosphatidyltransferase (rxn10260), EC 2.7.8.5
   Glycerol-3-phosphate + CDP-1,2-dianteisoheptadecanoylglycerol -> CMP + Dianteisoheptadecanoylphosphatidylglycerophosphate  (cytosol)

177. isotetradecanoyl-CDPdiacylglycerol:sn-glycerol-3-phosphate 3-phosphatidyltransferase (rxn10261), EC 2.7.8.5
   Glycerol-3-phosphate + CDP-1,2-diisotetradecanoylglycerol -> CMP + Diisotetradecanoylphosphatidylglycerophosphate  (cytosol)

178. isopentadecanoyl-CDPdiacylglycerol:sn-glycerol-3-phosphate 3-phosphatidyltransferase (rxn10262), EC 2.7.8.5
   Glycerol-3-phosphate + CDP-1,2-diisopentadecanoylglycerol -> CMP + Diisopentadecanoylphosphatidylglycerophosphate  (cytosol)

179. anteisopentadecanoyl-CDPdiacylglycerol:sn-glycerol-3-phosphate 3-phosphatidyltransferase (rxn10263), EC 2.7.8.5
   Glycerol-3-phosphate + CDP-1,2-dianteisopentadecanoylglycerol -> CMP + Dianteisopentadecanoylphosphatidylglycerophosphate  (cytosol)

180. isohexadecanoyl-CDPdiacylglycerol:sn-glycerol-3-phosphate 3-phosphatidyltransferase (rxn10264), EC 2.7.8.5
   Glycerol-3-phosphate + CDP-1,2-diisohexadecanoylglycerol -> CMP + Diisohexadecanoylphosphatidylglycerophosphate  (cytosol)

181. fatty-acid--CoA ligase (Iso-C14:0) (rxn10404), EC 6.2.1.3
   ATP + CoA + H+ + fa1 -> PPi + AMP + Iso-C14:0 CoA  (cytosol)

182. fatty-acid--CoA ligase (anteiso-C15:0) (rxn10405), EC 6.2.1.3
   ATP + CoA + H+ + fa4 -> PPi + AMP + Anteiso-C15:0 CoA  (cytosol)

183. fatty-acid--CoA ligase (Iso-C15:0) (rxn10406), EC 6.2.1.3
   ATP + CoA + H+ + fa3 -> PPi + AMP + Iso-C15:0 CoA  (cytosol)

184. fatty-acid--CoA ligase (Iso-C16:0) (rxn10407), EC 6.2.1.3
   ATP + CoA + H+ + fa6 -> PPi + AMP + Iso-C16:0 CoA  (cytosol)

185. fatty-acid--CoA ligase (anteiso-C17:0) (rxn10408), EC 6.2.1.3
   ATP + CoA + H+ + fa12 -> PPi + AMP + Anteiso-C17:0 CoA  (cytosol)

186. fatty-acid--CoA ligase (Iso-C17:0) (rxn10409), EC 6.2.1.3
   ATP + CoA + H+ + fa11 -> PPi + AMP + Iso-C17:0 CoA  (cytosol)

187. S-Adenosyl-L-methionine:tRNA (guanine-N1-)-methyltransferase (rxn11548), EC 2.1.1.31
   S-Adenosyl-L-methionine + tRNA guanine -> S-Adenosyl-homocysteine + H+ + tRNA containing N1-methylguanine  (cytosol)

188. S-Adenosyl-L-methionine:tRNA (guanine-N7-)-methyltransferase (rxn11550), EC 2.1.1.33
   S-Adenosyl-L-methionine + tRNA guanine -> S-Adenosyl-homocysteine + tRNA containing N7-methylguanine  (cytosol)

189. ferrochelatase (rxn12218)
   Fe2+ + Protoporphyrin <-> Heme + 2 H+  (cytosol)

190. 3-Hydroxybutyryl-CoA-hydratase (rxn13420)
   H2O + Crotonyl-CoA <-> 3-Hydroxybutyryl-CoA  (cytosol)

191. 3-Hydroxybutyryl-CoA-reductase (rxn13421)
   NAD + 3-Hydroxybutyryl-CoA <-> NADH + H+ + Acetoacetyl-CoA  (cytosol)

192. Spermidine dehydrogenase (rxn13906)
   4-Aminobutanal + 1,3-Propanediamine + FADH2 -> H2O + FAD + Spermidine  (cytosol)

193. Peptidoglycan subunit synthesis (rxn13936)
   2 Undecaprenyl-diphospho-N-acetylmuramoyl--N-acetylglucosamine-L-ala-D-glu-meso-2-6-diaminopimeloyl-D-ala-D-ala -> 2 H+ + 2 Bactoprenyl diphosphate + two linked disacharide pentapeptide murein units (uncrosslinked, middle of chain)  (cytosol)

194. [enzyme]-S-sulfanylcysteine:tRNA-uridine sulfurtransferase(ATP-hydrolysing) (rxn14132), EC 2.8.1.4
   ATP + tRNA uridine + C15812 <-> PPi + AMP + C15811 + tRNA containing s2U  (cytosol)